RNA biosynthesis > RNA polymerase II-dependent transcription > transcription initiation > TFIIa basal transcription factor heterodimer > large subunit
Selaginella moellendorffii, MapMan bin assignment (PLAZA 5.0)

Identifier: 15.3.3.1.1
Parent bin: RNA biosynthesis > RNA polymerase II-dependent transcription > transcription initiation > TFIIa basal transcription factor heterodimer

Genes assigned to this bin (1):
- SMO223G0009
